7-cyano-7-deazaguanine biosynthesis in Opitutus terrae PB90-1

Class: Purine metabolism. Proteins placed by automatic annotation (unreviewed entries).

Member: 6-carboxytetrahydropterin synthase (EC 4.1.2.50). Genes: Oter_0602 (B1ZSN3), Oter_1566 (B1ZTR4)
  7,8-dihydroneopterin 3'-triphosphate + H2O = 6-carboxy-5,6,7,8-tetrahydropterin + triphosphate + acetaldehyde + 2 H(+) [RHEA:27966]
Member: 7-carboxy-7-deazaguanine synthase (EC 4.3.99.3). Genes: queE (Oter_0862, B1ZWM3)
  6-carboxy-5,6,7,8-tetrahydropterin + H(+) = 7-carboxy-7-carbaguanine + NH4(+) [RHEA:27974]
Member: 7-cyano-7-deazaguanine synthase (EC 6.3.4.20). Genes: queC (Oter_0861, B1ZWM2)
  7-carboxy-7-carbaguanine + NH4(+) + 2 ATP = 7-cyano-7-carbaguanine + 2 AMP + 2 diphosphate + 2 H(+) [RHEA:27982]
